# MicroRNAs in cancer - Heterocephalus glaber (naked mole-rat)
KEGG pathway hgl05206
Organism: Heterocephalus glaber (naked mole-rat) (Eukaryotes > Animals > Mammals > Rodents)
The steps and any description are KEGG's general ones. This genome's genes are matched to them by orthology.
Class: Human Diseases > Cancer: overview

Genes
Wnt3a (101716074): Wnt family member 3A [K00312]
Wnt3 (101724651): Wnt family member 3 [K00312]
Hmox1 (101708868): heme oxygenase 1 [K00510; EC 1.14.14.18]
Dnmt1 (101712352): DNA methyltransferase 1 [K00558; EC 2.1.1.37]
Pik3ca (101711934): phosphatidylinositol-4,5-bisphosphate 3-kinase catalytic subunit alpha [K00922; EC 2.7.1.153]
Pik3cd (101712941): phosphatidylinositol-4,5-bisphosphate 3-kinase catalytic subunit delta [K00922; EC 2.7.1.153]
Pik3cb (101715249): phosphatidylinositol-4,5-bisphosphate 3-kinase catalytic subunit beta [K00922; EC 2.7.1.153]
Pten (101714930): phosphatase and tensin homolog [K01110; EC 3.1.3.16, 3.1.3.48, 3.1.3.67]
Plcg1 (101705192): phospholipase C gamma 1 [K01116; EC 3.1.4.11]
Plau (101717852): plasminogen activator, urokinase [K01348; EC 3.4.21.73]
Mmp9 (101717243): matrix metallopeptidase 9 [K01403; EC 3.4.24.35]
Gls2 (101705236): glutaminase 2 [K01425; EC 3.5.1.2]
Gls (101719951): glutaminase [K01425; EC 3.5.1.2]
Apc2 (101699189): APC2, WNT signaling pathway regulator [K02085]
Apc (101704055): APC, WNT signaling pathway regulator [K02085]
Cdk6 (101719908): cyclin dependent kinase 6 [K02091; EC 2.7.11.22]
Bcl2 (101701667): BCL2, apoptosis regulator [K02161]
Bcl2l2 (106007587): BCL2 like 2 [K02163]
LOC101696390 (101696390): caspase-3 [K02187; EC 3.4.22.56]
Casp3 (101712867): caspase 3 [K02187; EC 3.4.22.56]
101723884: caspase-3-like [K02187; EC 3.4.22.56]
Fzd3 (101697238): frizzled class receptor 3 [K02329]
Mcl1 (101724340): BCL2 family apoptosis regulator [K02539]
Nfkb1 (101696485): nuclear factor kappa B subunit 1 [K02580]
Notch1 (101704336): Notch 1 [K02599]
Pik3r1 (101703691): phosphoinositide-3-kinase regulatory subunit 1 [K02649]
Pik3r3 (101717096): phosphatidylinositol 3-kinase regulatory subunit gamma [K02649]
Pik3r2 (101718815): phosphoinositide-3-kinase regulatory subunit 2 [K02649]
Prkca (101716044): protein kinase C alpha [K02677; EC 2.7.11.13]
Hras (101716053): HRas proto-oncogene, GTPase [K02833]
Sos2 (101701753): SOS Ras/Rho guanine nucleotide exchange factor 2 [K03099]
Sos1 (101707893): SOS Ras/Rac guanine nucleotide exchange factor 1 [K03099]
Pdgfa (101725739): platelet derived growth factor subunit A [K04359]
Egfr (101723771): epidermal growth factor receptor [K04361; EC 2.7.10.1]
Pdgfra (101697360): platelet derived growth factor receptor alpha [K04363; EC 2.7.10.1]
Grb2 (101717035): growth factor receptor bound protein 2 [K04364]
Raf1 (101721841): Raf-1 proto-oncogene, serine/threonine kinase [K04366; EC 2.7.11.1]
Map2k1 (101715628): mitogen-activated protein kinase kinase 1 [K04368; EC 2.7.12.2]
Map2k2 (101707562): mitogen-activated protein kinase kinase 2 [K04369; EC 2.7.12.2]
Mapk3 (101702687): mitogen-activated protein kinase 3 [K04371; EC 2.7.11.24]
Mapk1 (101706099): mitogen-activated protein kinase 1 [K04371; EC 2.7.11.24]
Myc (101704740): v-myc avian myelocytomatosis viral oncogene homolog [K04377]
Stmn1 (101702547): stathmin 1 [K04381]
Crkl (101705695): CRK like proto-oncogene, adaptor protein [K04438]
Crk (101717585): CRK proto-oncogene, adaptor protein [K04438]
Rps6ka5 (101712306): ribosomal protein S6 kinase A5 [K04445; EC 2.7.11.1]
Tp53 (101701769): tumor protein p53 [K04451]
Mapk7 (101726391): mitogen-activated protein kinase 7 [K04464; EC 2.7.11.24]
Ep300 (101711512): E1A binding protein p300 [K04498; EC 2.3.1.48]
Crebbp (101714025): CREB binding protein [K04498; EC 2.3.1.48]
Ccnd1 (101712621): cyclin D1 [K04503]
Rhoa (101710109): ras homolog family member A [K04513]
Rock1 (101710589): Rho associated coiled-coil containing protein kinase 1 [K04514; EC 2.7.11.39]
Bmpr2 (101701138): bone morphogenetic protein receptor type 2 [K04671; EC 2.7.11.30]
Stat3 (101721899): signal transducer and activator of transcription 3 [K04692]
Socs1 (101723330): suppressor of cytokine signaling 1 [K04694]
Pim1 (101706236): Pim-1 proto-oncogene, serine/threonine kinase [K04702; EC 2.7.11.1]
Atm (101718948): ATM serine/threonine kinase [K04728; EC 2.7.11.1]
Erbb2 (101705227): erb-b2 receptor tyrosine kinase 2 [K05083; EC 2.7.10.1]
Erbb3 (101721671): erb-b2 receptor tyrosine kinase 3 [K05084; EC 2.7.10.1]
Pdgfrb (101721151): platelet derived growth factor receptor beta [K05089; EC 2.7.10.1]
Fgfr3 (101711651): fibroblast growth factor receptor 3 [K05094; EC 2.7.10.1]
Met (101725772): MET proto-oncogene, receptor tyrosine kinase [K05099; EC 2.7.10.1]
Vegfa (101702403): vascular endothelial growth factor A [K05448]
Efna2 (101703816): ephrin A2 [K05462]
Efna1 (101709969): ephrin A1 [K05462]
Efna3 (101710579): ephrin A3 [K05462]
Efna3 (101711422): ephrin A4 [K05462]
Efna5 (101724262): ephrin A5 [K05462]
Abcb1 (101702843): ATP binding cassette subfamily B member 1 [K05658; EC 7.6.2.2]
LOC101705543 (101705543): multidrug resistance protein 1-like [K05658; EC 7.6.2.2]
LOC101713196 (101713196): multidrug resistance protein 1 [K05658; EC 7.6.2.2]
Abcc1 (101725452): ATP binding cassette subfamily C member 1 [K05665; EC 7.6.2.3]
Pak4 (101720492): p21 (RAC1) activated kinase 4 [K05734; EC 2.7.11.1]
101700282: radixin-like [K05762]
Rdx (101713980): radixin [K05762]
Plcg2 (101715321): phospholipase C gamma 2 [K05859; EC 3.1.4.11]
Cdc25b (101701077): cell division cycle 25B [K05866; EC 3.1.3.48]
Cdc25c (101712931): cell division cycle 25C [K05867; EC 3.1.3.48]
Hdac2 (101712029): histone deacetylase 2 [K06067; EC 3.5.1.98]
Hdac1 (101715102): histone deacetylase 1 [K06067; EC 3.5.1.98]
Tnxb (101712839): tenascin XB [K06252]
Tnr (101716740): tenascin R [K06252]
Tnn (101718352): tenascin N [K06252]
Tnc (101718559): tenascin C [K06252]
Cd44 (101702081): CD44 molecule (Indian blood group) [K06256]
Shc1 (101717434): SHC adaptor protein 1 [K06279]
Itga5 (101714885): integrin subunit alpha 5 [K06484]
Itgb3 (101715910): integrin subunit beta 3 [K06493]
Abl1 (101724428): ABL proto-oncogene 1, non-receptor tyrosine kinase [K06619; EC 2.7.10.2]
E2f3 (101698963): E2F transcription factor 3 [K06620]
Cdkn1b (101698721): cyclin dependent kinase inhibitor 1B [K06624]
Cdkn1a (101710552): cyclin dependent kinase inhibitor 1A [K06625]
Ccne2 (101701725): cyclin E2 [K06626]
Ccne1 (101711961): cyclin E1 [K06626]
Mdm2 (101724821): MDM2 proto-oncogene [K06643; EC 2.3.2.27]
Cdc25a (101699133): cell division cycle 25A [K06645; EC 3.1.3.48]
Irs2 (101719081): insulin receptor substrate 2 [K07187]
Mtor (101725626): mechanistic target of rapamycin [K07203; EC 2.7.11.1]
Rptor (101724257): regulatory associated protein of MTOR complex 1 [K07204]
Ikbkb (101711077): inhibitor of nuclear factor kappa B kinase subunit beta [K07209; EC 2.7.11.10]
Cyp1b1 (101701066): cytochrome P450 1B1 [K07410; EC 1.14.14.1]
Cyp24a1 (101716773): 1,25-dihydroxyvitamin D(3) 24-hydroxylase, mitochondrial [K07436; EC 1.14.15.16]
Vim (101718964): vimentin [K07606]
Kras (101718997): KRAS proto-oncogene, GTPase [K07827]
Nras (101719269): neuroblastoma RAS viral oncogene homolog [K07828]
Mmp16 (101711864): matrix metallopeptidase 16 [K07996; EC 3.4.24.-]
Ezr (101721633): ezrin [K08007]
Ddit4 (101696967): DNA-damage-inducible transcript 4 [K08270]
St14 (101697952): suppression of tumorigenicity 14 [K08670; EC 3.4.21.109]
Hmga2 (101706197): high mobility group AT-hook 2 [K09283]
Hoxd10 (101720834): homeobox D10 [K09295]
Zeb1 (101715661): zinc finger E-box binding homeobox 1 [K09299]
E2f2 (101711793): E2F transcription factor 2 [K09389]
Rassf1 (101707605): Ras association domain family member 1 [K09850]
Mdm4 (101720853): MDM4, p53 regulator [K10127]
Serpinb5 (101703078): serpin family B member 5 [K10139]
Ccng1 (101717912): cyclin G1 [K10145]
Tp63 (101710600): tumor protein p63 [K10149]
Ccnd2 (101721480): cyclin D2 [K10151]
Tpm1 (101714552): tropomyosin 1 (alpha) [K10373]
Ube2i (101713717): ubiquitin conjugating enzyme E2 I [K10577]
Brca1 (101705460): BRCA1, DNA repair associated [K10605; EC 2.3.2.27]
Hdac4 (101696612): histone deacetylase 4 [K11406; EC 3.5.1.98]
Hdac5 (101721186): histone deacetylase 5 [K11406; EC 3.5.1.98]
Sirt1 (101720282): sirtuin 1 [K11411; EC 2.3.1.286]
Ezh2 (101702710): enhancer of zeste 2 polycomb repressive complex 2 subunit [K11430; EC 2.1.1.356]
Bmi1 (101705973): BMI1 proto-oncogene, polycomb ring finger [K11459]
Dicer1 (101721048): dicer 1, ribonuclease III [K11592; EC 3.1.26.-]
Ptgs2 (101704771): prostaglandin-endoperoxide synthase 2 [K11987; EC 1.14.99.1]
Trim71 (101711956): tripartite motif containing 71 [K12035; EC 2.3.2.27]
Marcks (101712605): myristoylated alanine-rich C-kinase substrate [K12561]
101697115: heterogeneous nuclear ribonucleoprotein K-like [K12886]
Hnrnpk (101706445): heterogeneous nuclear ribonucleoprotein K [K12886]
Tgfb2 (101707457): transforming growth factor beta 2 [K13376]
Slc7a1 (101708236): solute carrier family 7 (cationic amino acid transporter), member 1 [K13863]
Bak1 (101707336): BCL2 antagonist/killer 1 [K14021]
Slc45a3 (101704767): solute carrier family 45, member 3 [K15379]
Irs1 (101708189): insulin receptor substrate 1 [K16172]
Bcl2l11 (101721800): BCL2 like 11 [K16341]
Thbs1 (101701581): thrombospondin 1 [K16857]
Pdcd4 (101714329): programmed cell death protein 4 [K16865]
Timp3 (101714710): TIMP metallopeptidase inhibitor 3 [K16866]
Spry2 (101706722): protein sprouty homolog 2 [K17383]
Pdgfb (101698830): platelet derived growth factor subunit B [K17386]
Kif23 (101701407): kinesin family member 23 [K17387]
Cdca5 (101701382): cell division cycle associated 5 [K17390]
Igf2bp1 (101718854): insulin like growth factor 2 mRNA binding protein 1 [K17391]
Dnmt3a (101718745): DNA methyltransferase 3 alpha [K17398; EC 2.1.1.37]
Zfpm2 (101725037): zinc finger protein, FOG family member 2 [K17442]
Shc4 (101717788): SHC adaptor protein 4 [K17449]
E2f1 (101717980): E2F transcription factor 1 [K17454]
Bmf (101704986): Bcl-2-modifying factor [K17460]
Reck (101710211): reversion-inducing-cysteine-rich protein with kazal motifs [K17461]
Prkce (101700837): protein kinase C epsilon [K18050; EC 2.7.11.13]
Prkcb (101722702): protein kinase C beta [K19662; EC 2.7.11.13]
Prkcg (101698346): protein kinase C gamma [K19663; EC 2.7.11.13]
Notch2 (101712759): Notch 2 [K20994]
Notch3 (101722220): Notch 3 [K20995]
Notch4 (101708407): Notch 4 [K20996]
Fscn1 (101716557): fascin actin-bundling protein 1 [K23551]
Zeb2 (101710481): zinc finger E-box binding homeobox 2 [K23560]
Sox4 (101708068): SRY-box 4 [K23581]
Foxp1 (101722100): forkhead box P1 [K23582]
